# miR-384 (seed UUCCUAG)

Organism: Macaca mulatta
Source: TargetScanHuman 8.0
Method: default predictions from seed matches in 3' UTRs; a lower score predicts stronger repression; sites lie in this species' sequence aligned to the human 3' UTR, and genes are matched by the human symbol

Members: mml-miR-384 AUUCCUAGAAAUUGUUCAUA

Cumulative weighted context++ score -0.4 or lower (14):
TICAM2, CISD1, TARS3, HERPUD1, PTN, HDGF, FAM135B, NIF3L1, SYTL2, GTF2B, CDK6, MSANTD3, HDGFL1, CHMP5

Score from -0.4 to -0.2 (54):
GDF7, CCDC43, RBBP5, EPC2, VAMP3, MTAP, TMEFF2, SPATS2, RNF166, MCM10, CCN3, SRSF9, SAMD12, SFXN2, MRPL42, CTD-2228K2.5, PICALM, RNF11, BPGM, GADL1, SNIP1, ING5, GPM6B, ST13, ZNF597,
NKAIN2, BABAM2, LCOR, POU4F1, ZFAND5, DYNLL2, C18orf25, TGFBR2, RHOBTB3, NUP50, SKA2, ULK2, PPM1E, FCAMR, RCAN2, MYO6, PRKX, GMEB1, ACSL3, GGACT, YY1, LFNG, RAP1A, GPR83, SGPL1,
CCDC92, TNFAIP1, HOXB2, C2ORF15

Score weaker than -0.2, or not scored (250):
TNFRSF13C, FNDC3B, STX7, LUZP1, TMEM106A, MDM4, GK5, GAN, SIX4, SENP1, C7H14orf119, AP5M1, COL17A1, MRPL3, SEC14L2, TUT4, MEIS1, RIMS3, PEX19, SP8, RIMS4, FZD5, UBAP1, CA5B, TRAF3,
CDC73, MPRIP, PLEKHG1, HSPA4L, SACK1F, ONECUT3, SLC35F1, WDR70, RASGRF1, THSD4, RHOBTB1, MFAP3L, DDI2, MAP2K6, UACA, RHBDL3, DOK6, PRICKLE1, TENM1, ESRP2, PRDM4, NLK, GIPC2, CACUL1, FXR1,
BORA, LMTK2, RFXAP, DUSP3, ACVR1B, EIF3H, IL1RAPL1, SP1, SBF2, TIMP3, RGS3, TRIM44, CHRNB1, RP11-366L20.2, ADARB1, TMEM127, POT1, KIF20B, STRN3, FANCM, UBE2G1, ZNF629, GRK7, GABRA4, RPP14,
BFAR, MYO1C, SUV39H1, CD28, KATNBL1, TERF2, MMP15, SPART, GRSF1, SGIP1, MAPK1, HYCC1, PTGES3L, UBE2E3, PREPL, CREBZF, LSAMP, SETD7, MED1, CDC5L, TENT5C, HOXD9, PARL, USP30, PRKACB,
CTDSPL2, HOOK3, PARVA, CD93, SEPTIN3, MBD5, SLC9A7, CPD, FBLN7, ERBB2IP, ACVR2B, PIGM, NUP210, ST8SIA3, CLOCK, CBX5, LIFR, CREB1, SSX2IP, FRK, CSNK2A1, KCNMB4, RASD2, HNRNPD, CNNM2,
MSANTD4, ZMAT4, YAF2, FAM110B, SUGT1, SMG1, CNKSR3, LOC100431036, TNRC6C, MRE11, TSC22D2, ARID3A, PGM2, WDR7, ZNF189, RNF214, SPRED1, MYORG, PIK3CA, ADAMTS4, CALCOCO2, ZNF664, ITGA11, TET3, TMPPE,
CNIH4, TMEM132B, FRRS1, TCEANC2, FAM168A, SLC30A4, AGO3, DCTN5, CCNT2, ATG7, ACVR1, HSPA4, SYNGAP1, AGO1, C2H3orf70, RAB22A, HERPUD2, ATF6, GFRA2, OTUD7A, AQR, RGS7BP, RPF2, LRRC40, MARCHF3,
N4BP3, SCAI, TNFAIP8, UNC5C, LRRC4C, THBS1, KIF3B, SRGAP3, SLC16A1, DARS1, CADM1, CDKN2C, MSH6, TAP2, AL626787.1, MTDH, TOR1AIP2, HNRNPA1, NSUN4, TSC1, ZNF398, KPNA4, CCNT1, UNC5B, C17orf82,
BYSL, RYK, EIF3M, GID8, GBA1, LDLRAD3, RORB, HNRNPK, TRMT10B, SLC7A14, SEC62, SYT7, GNAI2, SH2B3, NAA50, TMEM87B, SLC44A1, RGS9BP, CAND1, SLC7A11, ABCG1, ZRANB1, CALCR, GPR65, NFAT5,
DHX40, CNTNAP5, IGSF10, AGO2, AAK1, MLLT1, CCNYL1, SLC8A1, USP15, SH3BP5, TACO1, ANP32E, THTPA, CEP76, ISL2, ZNF207, FANCA, SNRNP27, RASAL2, NAV2, FBXO11, TOX4, HAVCR1, HAO1, RGS5
